Organism: Mycobacterium asiaticum. Proteins placed by automatic annotation (unreviewed entries).

Member: thymidylate synthase (EC 2.1.1.45). Genes: thyA (A5636_16465, A0A1A3MIW2)
  dUMP + (6R)-5,10-methylene-5,6,7,8-tetrahydrofolate = 7,8-dihydrofolate + dTMP [RHEA:12104]
Member: thymidylate synthase (FAD) (EC 2.1.1.148). Genes: thyX (A5636_16500, A0A1A3MLM2)
  dUMP + (6R)-5,10-methylene-5,6,7,8-tetrahydrofolate + NADPH + H(+) = dTMP + (6S)-5,6,7,8-tetrahydrofolate + NADP(+) [RHEA:29043]

Pathway: dTTP biosynthesis (pyrimidine metabolism) in Mycobacterium asiaticum.
